# Borrelia miyamotoi Izh-4

Carbohydrate-active enzymes of this genome, by CAZy family (locus or protein name [GenBank protein]).
Taxonomy ID: 47466
Lineage: cellular organisms; Bacteria; Pseudomonadati; Spirochaetota; Spirochaetia; Spirochaetales; Borreliaceae; Borrelia
Glycoside Hydrolases (GH) in 7 proteins; GlycosylTransferases (GT) in 5 proteins; Carbohydrate Esterases (CE) in 1 proteins; Carbohydrate-Binding Modules (CBM) in 3 proteins

GH3
  CNO09_01180 [ATQ20719.1]
  CNO09_04250 [ATQ21252.2]
GH23
  CNO09_02970 [ATQ21289.1]
GH63
  CNO09_02400 [ATQ20921.1]
GH77
  CNO09_03460 (MalQ) [ATQ21110.1]
GH170
  CNO09_04605 [ATQ21372.1]
GHnc
  CNO09_01630 [ATQ20791.1]
GT4
  CNO09_02010 [ATQ20857.1]
GT28
  CNO09_00410 (MurG) [ATQ20587.1]
GT51
  CNO09_00595 [ATQ20617.1]
GT119
  CNO09_00660 (RodA) [ATQ20628.1]
  CNO09_02755 (FtsW) [ATQ21285.1]
CE9
  CNO09_03525 (NagA) [ATQ21121.1]
CBM50
  CNO09_00435 [ATQ20592.1]
CBM50+CBM50
  CNO09_02955 [ATQ21025.1]
CBM50+CBM50+CBM50+CBM50+CBM50
  CNO09_01150 [ATQ20714.2]